Organism: Hepatospora eriocheir. Proteins placed by automatic annotation (unreviewed entries).

Member: dolichyl-phosphate-mannose--protein mannosyltransferase (EC 2.4.1.109). Genes: PMT2 (HERIO_2369, A0A1X0Q765)
  a di-trans,poly-cis-dolichyl beta-D-mannosyl phosphate + L-seryl-[protein] = 3-O-(alpha-D-mannosyl)-L-seryl-[protein] + a di-trans,poly-cis-dolichyl phosphate + H(+) [RHEA:17377]
  a di-trans,poly-cis-dolichyl beta-D-mannosyl phosphate + L-threonyl-[protein] = 3-O-(alpha-D-mannosyl)-L-threonyl-[protein] + a di-trans,poly-cis-dolichyl phosphate + H(+) [RHEA:53396]
Member: dolichyl-phosphate-mannose--protein mannosyltransferase (EC 2.4.1.109). Genes: PMT2 (HERIO_2616, A0A1X0Q634)
  a di-trans,poly-cis-dolichyl beta-D-mannosyl phosphate + L-threonyl-[protein] = 3-O-(alpha-D-mannosyl)-L-threonyl-[protein] + a di-trans,poly-cis-dolichyl phosphate + H(+) [RHEA:53396]
  a di-trans,poly-cis-dolichyl beta-D-mannosyl phosphate + L-seryl-[protein] = 3-O-(alpha-D-mannosyl)-L-seryl-[protein] + a di-trans,poly-cis-dolichyl phosphate + H(+) [RHEA:17377]
Other members. Genes: PMT2 (HERIO_2466, A0A1X0Q6T8)

Pathway: protein glycosylation (protein modification) in Hepatospora eriocheir.
